Lipopolysaccharide biosynthesis - Burkholderia dolosa
KEGG pathway bdl00540
Organism: Burkholderia dolosa (Prokaryotes > Bacteria > Betaproteobacteria > Burkholderia)
Projected from a reference pathway through KEGG orthologs, so not all of it need apply to this organism.
Class: Metabolism > Glycan biosynthesis and metabolism

KDO2-lipid A biosynthesis, Raetz pathway, LpxL-LpxM type (module M00060, partly present)
(1) UDP-N-acetyl-alpha-D-glucosamine => UDP-3-O-(3-hydroxytetradecanoyl)-N-acetylglucosamine. (3R)-3-Hydroxytetradecanoyl-[acyl-carrier protein] + UDP-N-acetyl-alpha-D-glucosamine <=> Acyl-carrier protein + UDP-3-O-(3-hydroxytetradecanoyl)-N-acetylglucosamine (R04567, EC 2.3.1.129). Catalysed by UDP-N-acetylglucosamine acyltransferase: lpxA (AK34_1099).
(2) UDP-3-O-(3-hydroxytetradecanoyl)-N-acetylglucosamine => UDP-3-O-(3-hydroxytetradecanoyl)-D-glucosamine. UDP-3-O-(3-hydroxytetradecanoyl)-N-acetylglucosamine + H2O <=> UDP-3-O-(3-hydroxytetradecanoyl)-D-glucosamine + Acetate (R04587, EC 3.5.1.108). Catalysed by UDP-3-O-[3-hydroxymyristoyl] N-acetylglucosamine deacetylase: lpxC (AK34_2576).
(3) UDP-3-O-(3-hydroxytetradecanoyl)-D-glucosamine => UDP-2,3-bis(3-hydroxytetradecanoyl)glucosamine. UDP-3-O-(3-hydroxytetradecanoyl)-D-glucosamine + (3R)-3-Hydroxytetradecanoyl-[acyl-carrier protein] <=> UDP-2,3-bis(3-hydroxytetradecanoyl)glucosamine + Acyl-carrier protein (R04550, EC 2.3.1.191). Catalysed by UDP-3-O-[3-hydroxymyristoyl] glucosamine N-acyltransferase: lpxD (AK34_1097).
(4) UDP-2,3-bis(3-hydroxytetradecanoyl)glucosamine => Lipid X. UDP-2,3-bis(3-hydroxytetradecanoyl)glucosamine + H2O <=> UMP + Lipid X (R04549, EC 3.6.1.54). Catalysed by UDP-2,3-diacylglucosamine hydrolase: lpxH (AK34_1022).
(5) UDP-2,3-bis(3-hydroxytetradecanoyl)glucosamine + Lipid X => Lipid A disaccharide. UDP-2,3-bis(3-hydroxytetradecanoyl)glucosamine + Lipid X <=> UDP + Lipid A disaccharide (R04606, EC 2.4.1.182). Catalysed by lipid-A-disaccharide synthase: lpxB (AK34_1100).
(6) Lipid A disaccharide => 2,3,2'3'-Tetrakis(3-hydroxytetradecanoyl)-D-glucosaminyl-1,6-beta-D-glucosamine 1,4'-bisphosphate. ATP + Lipid A disaccharide <=> ADP + 2,3,2'3'-Tetrakis(3-hydroxytetradecanoyl)-D-glucosaminyl-1,6-beta-D-glucosamine 1,4'-bisphosphate (R04657, EC 2.7.1.130). Catalysed by tetraacyldisaccharide 4'-kinase: lpxK (AK34_538).
(7) 2,3,2'3'-Tetrakis(3-hydroxytetradecanoyl)-D-glucosaminyl-1,6-beta-D-glucosamine 1,4'-bisphosphate => 3-Deoxy-D-manno-octulosonyl-lipid IV(A). 2,3,2'3'-Tetrakis(3-hydroxytetradecanoyl)-D-glucosaminyl-1,6-beta-D-glucosamine 1,4'-bisphosphate + CMP-3-deoxy-D-manno-octulosonate <=> 3-Deoxy-D-manno-octulosonyl-lipid IV(A) + CMP (R04658, EC 2.4.99.12). Catalysed by 3-deoxy-D-manno-octulosonic-acid transferase: AK34_2272.
(8) 3-Deoxy-D-manno-octulosonyl-lipid IV(A) => KDO2-lipid IVA. 3-Deoxy-D-manno-octulosonyl-lipid IV(A) + CMP-3-deoxy-D-manno-octulosonate <=> KDO2-lipid IVA + CMP (R05074, EC 2.4.99.13). Catalysed by 3-deoxy-D-manno-octulosonic-acid transferase: AK34_2272.
(9) KDO2-lipid IVA => Lauroyl-KDO2-lipid IV(A). Dodecanoyl-[acyl-carrier protein] + KDO2-lipid IVA <=> Lauroyl-KDO2-lipid IV(A) + Acyl-carrier protein (R05146, EC 2.3.1.241). Catalysed by Kdo2-lipid IVA lauroyltransferase/acyltransferase: AK34_27.
(10) Lauroyl-KDO2-lipid IV(A) => KDO2-lipid A. Reaction R05075. No gene is listed for this step.

Further reactions
* Lipid IVB => Deacyl-lipid IVB. Lipid IVB + H2O <=> Deacyl-lipid IVB + (R)-3-Hydroxymyristic acid (R12198, EC 3.1.1.-). Catalysed by lipid A 3-O-deacylase: AK34_289.
* 2,3,2'3'-Tetrakis(3-hydroxytetradecanoyl)-D-glucosaminyl-1,6-beta-D-glucosamine 1,4'-bisphosphate => Deacyl-lipid IVA. 2,3,2'3'-Tetrakis(3-hydroxytetradecanoyl)-D-glucosaminyl-1,6-beta-D-glucosamine 1,4'-bisphosphate + H2O <=> Deacyl-lipid IVA + (R)-3-Hydroxymyristic acid (R12199, EC 3.1.1.-). Catalysed by lipid A 3-O-deacylase: AK34_289.
* KDO2-lipid A => (S)-2-Hydroxymyristate-modified lipid A. KDO2-lipid A + 2-Oxoglutarate + Oxygen <=> (S)-2-Hydroxymyristate-modified lipid A + Succinate + CO2 (R12210, EC 1.14.11.-). Catalysed by beta-hydroxylase: AK34_4270.
* Octadecanoyl-[acyl-carrier protein] + H. pylori KDO2-lipid IVA <=> Stearoyl-KDO2-lipid IVA + Acyl-carrier protein (R12193, EC 2.3.1.-). Catalysed by Kdo2-lipid IVA lauroyltransferase/acyltransferase: AK34_27.
* 3-Deoxy-D-manno-octulosonyl-lipid IV(A) + CMP-3-deoxy-D-manno-octulosonate <=> Di[3-deoxy-D-manno-octulosonyl]-lipid IV(A) + CMP (R06285, EC 2.4.99.13). Catalysed by 3-deoxy-D-manno-octulosonic-acid transferase: AK34_2272.

Other genes on the map
* waaC (AK34_2192): lipopolysaccharide heptosyltransferase I [K02841; EC 2.4.99.23]
* waaC (AK34_2274): lipopolysaccharide heptosyltransferase I [K02841; EC 2.4.99.23]
* waaF (AK34_457): lipopolysaccharide heptosyltransferase II [K02843; EC 2.4.99.24]
